Urate degradation in Oharaeibacter diazotrophicus

Class: Purine metabolism. Proteins placed by automatic annotation (unreviewed entries).

Sub-pathway: (S)-allantoin from urate
Step 3 of 3: 2-oxo-4-hydroxy-4-carboxy-5-ureidoimidazoline decarboxylase (EC 4.1.1.97). Genes: EDD54_0872 (A0A4R6RLY1)
  5-hydroxy-2-oxo-4-ureido-2,5-dihydro-1H-imidazole-5-carboxylate + H(+) = (S)-allantoin + CO2 [RHEA:26301]
